A KEGG organism pathway
Organism: Laceyella sacchari (Prokaryotes > Bacteria > Bacilli > Laceyella)
Projected from a reference pathway through KEGG orthologs, so not all of it need apply to this organism.

## Reactions
L-Tyrosine <=> 3-(4-Hydroxyphenyl)pyruvate. L-Tyrosine + 2-Oxoglutarate <=> 3-(4-Hydroxyphenyl)pyruvate + L-Glutamate (R00734, EC 2.6.1.1, 2.6.1.9). Catalysed by aspartate aminotransferase: C1X05_08380; histidinol-phosphate aminotransferase: C1X05_07545; aspartate aminotransferase: C1X05_05920.
3-(4-Hydroxyphenyl)pyruvate => Homogentisate. 3-(4-Hydroxyphenyl)pyruvate + Oxygen <=> Homogentisate + CO2 (R02521, EC 1.13.11.27). Catalysed by 4-hydroxyphenylpyruvate dioxygenase: hppD (C1X05_11870).
Homogentisate => 4-Maleylacetoacetate. Homogentisate + Oxygen <=> 4-Maleylacetoacetate (R02519, EC 1.13.11.5). Catalysed by homogentisate 1,2-dioxygenase: C1X05_06300.
L-Tyrosine => 3,4-Dihydroxy-L-phenylalanine. L-Tyrosine + Oxygen <=> 3,4-Dihydroxy-L-phenylalanine + H2O (R00731, EC 1.14.18.1). Catalysed by tyrosinase: C1X05_10350.
5,6-Dihydroxyindole => Indole-5,6-quinone. 2 5,6-Dihydroxyindole + Oxygen <=> 2 Indole-5,6-quinone + 2 H2O (R04884, EC 1.14.18.1). Catalysed by tyrosinase: C1X05_10350.
Tyramine => 4-Hydroxyphenylacetaldehyde. Tyramine + H2O + Oxygen <=> 4-Hydroxyphenylacetaldehyde + Ammonia + Hydrogen peroxide (R02382, EC 1.4.3.4). Catalysed by monoamine oxidase: C1X05_05025.
L-Tyrosine => Dopaquinone. 3,4-Dihydroxy-L-phenylalanine + L-Tyrosine + Oxygen <=> Dopaquinone + 3,4-Dihydroxy-L-phenylalanine + H2O (R02078, EC 1.14.18.1). Catalysed by tyrosinase: C1X05_10350.
L-Tyrosine <=> 3-(4-Hydroxyphenyl)pyruvate. L-Tyrosine + H2O + NAD+ <=> 3-(4-Hydroxyphenyl)pyruvate + Ammonia + NADH + H+ (R09830, EC 1.4.1.20). Catalysed by phenylalanine dehydrogenase: C1X05_13650.
Dopamine => 3,4-Dihydroxyphenylacetaldehyde. Dopamine + H2O + Oxygen <=> 3,4-Dihydroxyphenylacetaldehyde + Ammonia + Hydrogen peroxide (R04300, EC 1.4.3.4). Catalysed by monoamine oxidase: C1X05_05025.
3-Methoxytyramine => 3-Methoxy-4-hydroxyphenylacetaldehyde. 3-Methoxytyramine + H2O + Oxygen <=> 3-Methoxy-4-hydroxyphenylacetaldehyde + Hydrogen peroxide + Ammonia (R04890, EC 1.4.3.4). Catalysed by monoamine oxidase: C1X05_05025.
L-Noradrenaline => 3,4-Dihydroxymandelaldehyde. L-Noradrenaline + H2O + Oxygen <=> 3,4-Dihydroxymandelaldehyde + Ammonia + Hydrogen peroxide (R02532, EC 1.4.3.4). Catalysed by monoamine oxidase: C1X05_05025.
L-Normetanephrine => 3-Methoxy-4-hydroxyphenylglycolaldehyde. L-Normetanephrine + H2O + Oxygen <=> 3-Methoxy-4-hydroxyphenylglycolaldehyde + Ammonia + Hydrogen peroxide (R04893, EC 1.4.3.4). Catalysed by monoamine oxidase: C1X05_05025.
L-Adrenaline => 3,4-Dihydroxymandelaldehyde. L-Adrenaline + H2O + Oxygen <=> 3,4-Dihydroxymandelaldehyde + Methylamine + Hydrogen peroxide (R02919, EC 1.4.3.4). Catalysed by monoamine oxidase: C1X05_05025.
L-Metanephrine => 3-Methoxy-4-hydroxyphenylglycolaldehyde. L-Metanephrine + H2O + Oxygen <=> 3-Methoxy-4-hydroxyphenylglycolaldehyde + Hydrogen peroxide + Methylamine (R04894, EC 1.4.3.4). Catalysed by monoamine oxidase: C1X05_05025.
3,4-Dihydroxyphenylethyleneglycol <=> 3,4-Dihydroxymandelaldehyde. 3,4-Dihydroxyphenylethyleneglycol + NAD+ <=> 3,4-Dihydroxymandelaldehyde + NADH + H+ (R04880, EC 1.1.1.1). Catalysed by alcohol dehydrogenase, propanol-preferring: C1X05_09200.

This pathway is Tyrosine metabolism - Laceyella sacchari.
KEGG pathway lfb00350
Class: Metabolism > Amino acid metabolism
